A KEGG organism pathway
Organism: Citrobacter amalonaticus Y19 (Prokaryotes > Bacteria > Enterobacteria > Citrobacter)
Projected from a reference pathway through KEGG orthologs, so not all of it need apply to this organism.

[Reactions]
- Geraniol => Geranial. Geraniol + NADP+ <=> Geranial + NADPH + H+ (R03581, EC 1.1.1.183). Catalysed by alcohol/geraniol dehydrogenase (NADP+): F384_16970.
- 3-Hydroxy-3-(4-methylpent-3-en-1-yl)glutaryl-CoA => 7-Methyl-3-oxo-6-octenoyl-CoA. 3-Hydroxy-3-(4-methylpent-3-en-1-yl)glutaryl-CoA <=> 7-Methyl-3-oxo-6-octenoyl-CoA + Acetate (R08090, EC 4.1.3.4). Catalysed by hydroxymethylglutaryl-CoA lyase: F384_16475.
- 7-Methyl-3-oxo-6-octenoyl-CoA => 5-Methylhex-4-enoyl-CoA. 7-Methyl-3-oxo-6-octenoyl-CoA + CoA <=> 5-Methylhex-4-enoyl-CoA + Acetyl-CoA (R08091, EC 2.3.1.16). Catalysed by acetyl-CoA acyltransferase: fadA (F384_20825), fadI (F384_12490).
- (2E)-5-Methylhexa-2,4-dienoyl-CoA => 3-Hydroxy-5-methylhex-4-enoyl-CoA. (2E)-5-Methylhexa-2,4-dienoyl-CoA + H2O <=> 3-Hydroxy-5-methylhex-4-enoyl-CoA (R08093, EC 4.2.1.17). Catalysed by 3-hydroxyacyl-CoA dehydrogenase / enoyl-CoA hydratase / 3-hydroxybutyryl-CoA epimerase: fadJ (F384_12485); 3-hydroxyacyl-CoA dehydrogenase / enoyl-CoA hydratase / 3-hydroxybutyryl-CoA epimerase / enoyl-CoA isomerase: fadB (F384_20830).
- 3-Hydroxy-5-methylhex-4-enoyl-CoA => 5-Methyl-3-oxo-4-hexenoyl-CoA. 3-Hydroxy-5-methylhex-4-enoyl-CoA + NAD+ <=> 5-Methyl-3-oxo-4-hexenoyl-CoA + NADH + H+ (R08094, EC 1.1.1.35). Catalysed by 3-hydroxyacyl-CoA dehydrogenase / enoyl-CoA hydratase / 3-hydroxybutyryl-CoA epimerase: fadJ; 3-hydroxyacyl-CoA dehydrogenase / enoyl-CoA hydratase / 3-hydroxybutyryl-CoA epimerase / enoyl-CoA isomerase: fadB.
- 5-Methyl-3-oxo-4-hexenoyl-CoA => 3-Methylcrotonyl-CoA. 5-Methyl-3-oxo-4-hexenoyl-CoA + CoA <=> 3-Methylcrotonyl-CoA + Acetyl-CoA (R08095, EC 2.3.1.16). Catalysed by acetyl-CoA acyltransferase: fadA, fadI.
- cis-2-Methyl-5-isopropylhexa-2,5-dienoyl-CoA => 3-Hydroxy-2,6-dimethyl-5-methylene-heptanoyl-CoA. cis-2-Methyl-5-isopropylhexa-2,5-dienoyl-CoA + H2O <=> 3-Hydroxy-2,6-dimethyl-5-methylene-heptanoyl-CoA (R06411, EC 4.2.1.17). Catalysed by 3-hydroxyacyl-CoA dehydrogenase / enoyl-CoA hydratase / 3-hydroxybutyryl-CoA epimerase: fadJ; 3-hydroxyacyl-CoA dehydrogenase / enoyl-CoA hydratase / 3-hydroxybutyryl-CoA epimerase / enoyl-CoA isomerase: fadB.
- trans-2-Methyl-5-isopropylhexa-2,5-dienoyl-CoA => 3-Hydroxy-2,6-dimethyl-5-methylene-heptanoyl-CoA. trans-2-Methyl-5-isopropylhexa-2,5-dienoyl-CoA + H2O <=> 3-Hydroxy-2,6-dimethyl-5-methylene-heptanoyl-CoA (R06412, EC 4.2.1.17). Catalysed by 3-hydroxyacyl-CoA dehydrogenase / enoyl-CoA hydratase / 3-hydroxybutyryl-CoA epimerase: fadJ; 3-hydroxyacyl-CoA dehydrogenase / enoyl-CoA hydratase / 3-hydroxybutyryl-CoA epimerase / enoyl-CoA isomerase: fadB.
- Nerol => cis-Citral. Nerol + NADP+ <=> cis-Citral + NADPH + H+ (R08083, EC 1.1.1.183). Catalysed by alcohol/geraniol dehydrogenase (NADP+): F384_16970.

Name of this pathway: Pinene, camphor and geraniol degradation - Citrobacter amalonaticus Y19
KEGG pathway cama00907
Class: Metabolism > Metabolism of terpenoids and polyketides
